Methylphosphonate Degradation I (SMP0333257, PW338957)

Organism: Citrobacter youngae ATCC 29220
Category: Metabolite Pathway / Metabolic
Propagated by homology from SMP0002077

Summary
The pathway of methylphosphonate degradation starts with methylphosphonate being degrade by an ATP driven methylphosphonate degradation complex resulting in a alpha-D-ribose-1-methylphosphonate-5-triphosphate. This compound in turn is degraded by a water driven RPnTP hydrolase resulting in the release of a hydrogen ion, a pyrophosphate and a alpha-Dribose-1-methylphosphonate 5-phosphate. The latter compound is then involved with a carbon-phosphorous lyase resulting in the release of a methane and a 5-phospho-alpha-D-ribose 1,2-cyclic phosphate. This compound in turn gets degraded by a water driven 5-phospho-alpha-D-ribosyl 1,2-cyclic phosphate phosphodiesterase resulting in the release of a hydrogen ion and a alpha-D-ribose 1,5-biphosphate.

Compounds and other labels in the diagram
Adenine; Adenosine triphosphate; Hydrogen Ion; Methane; Methylphosphonate; Phosphonate; Protein; Pyrophosphate; Ribose 1,5-bisphosphate; Water; α-D-Ribose 1,2-cyclic phosphate 5-phosphate; α-D-Ribose 1-methylphosphonate 5-phosphate; α-D-Ribose 1-methylphosphonate 5-triphosphate